L-threonine biosynthesis in Streptosporangium roseum DSM 43021

Class: Amino-acid biosynthesis. Proteins placed by automatic annotation (unreviewed entries).

Sub-pathway: L-threonine from L-aspartate
Step 1 of 5: aspartate kinase (EC 2.7.2.4). Genes: Sros_9311 (D2BCV9)
  L-aspartate + ATP = 4-phospho-L-aspartate + ADP [RHEA:23776]
Step 3 of 5: homoserine dehydrogenase (EC 1.1.1.3). Genes: Sros_1638 (D2ARV0)
  L-homoserine + NAD(+) = L-aspartate 4-semialdehyde + NADH + H(+) [RHEA:15757]
  L-homoserine + NADP(+) = L-aspartate 4-semialdehyde + NADPH + H(+) [RHEA:15761]
Step 4 of 5: homoserine kinase (EC 2.7.1.39). Genes: thrB (Sros_1650, D2ARW2)
  L-homoserine + ATP = O-phospho-L-homoserine + ADP + H(+) [RHEA:13985]
Step 5 of 5: threonine synthase (EC 4.2.3.1). Genes: Sros_1649 (D2ARW1)
  O-phospho-L-homoserine + H2O = L-threonine + phosphate [RHEA:10840]
